Lipopolysaccharide biosynthesis in Solilutibacter tolerans

Class: Bacterial outer membrane biogenesis. Proteins placed by automatic annotation (unreviewed entries).

Member: 3-deoxy-8-phosphooctulonate synthase (EC 2.5.1.55). Genes: kdsA (SAMN05421546_0559, A0A1N6PBR8)
  D-arabinose 5-phosphate + phosphoenolpyruvate + H2O = 3-deoxy-alpha-D-manno-2-octulosonate-8-phosphate + phosphate [RHEA:14053]
Member: Kdo2-lipid IVA acyltransferase (EC 2.3.1.241). Genes: lpxL (SAMN05421546_1696, A0A1N6ULU7)
  an alpha-Kdo-(2->4)-alpha-Kdo-(2->6)-lipid IVA + a fatty acyl-[ACP] = an alpha-Kdo-(2->4)-alpha-Kdo-(2->6)-(acyl)-lipid IVA + holo-[ACP] [RHEA:69396]
